EMBL GEMs Kiloniella spongiae MEBiC09566: Membrane Lipid Metabolism
Organism: Kiloniella spongiae MEBiC09566
56 reactions and 29 genes.
The model file names no subsystems; reactions are grouped by the subsystem or pathway that their identifiers have in BiGG, VMH, KEGG or MetaCyc, so a group may be only a fragment of its pathway.

- Butanoyl-CoA + FAD ⇌ Crotonoyl-CoA + FADH2 in the cytosol. Acyl-CoA dehydrogenase (butanoyl-CoA) (EC 1.3.99.3), encoded by WP_047765104.1 or WP_047765237.1 or WP_082130453.1.
- (S)-3-Hydroxybutanoyl-CoA ⇌ Crotonoyl-CoA + H2O in the cytosol. 3-hydroxyacyl-CoA dehydratase (3-hydroxybutanoyl-CoA) (EC 4.2.1.55), encoded by WP_047763891.1 or WP_047764527.1 or WP_047765928.1 or WP_053006158.1.
- FAD + Hexanoyl-CoA (n-C6:0CoA) ⇌ FADH2 + Trans-Hex-2-enoyl-CoA in the cytosol. Acyl-CoA dehydrogenase (hexanoyl-CoA) (EC 1.3.99.3), encoded by WP_047765104.1 or WP_047765237.1 or WP_082130453.1.
- (S)-3-Hydroxyhexanoyl-CoA ⇌ H2O + Trans-Hex-2-enoyl-CoA in the cytosol. 3-hydroxyacyl-CoA dehydratase (3-hydroxyhexanoyl-CoA) (EC 4.2.1.74), encoded by WP_047763891.1 or WP_047764527.1 or WP_047765928.1 or WP_053006158.1.
- FAD + Octanoyl-CoA (n-C8:0CoA) ⇌ FADH2 + Trans-Oct-2-enoyl-CoA in the cytosol. Acyl-CoA dehydrogenase (octanoyl-CoA) (EC 1.3.99.3), encoded by WP_047765104.1 or WP_082130453.1.
- (S)-3-Hydroxyoctanoyl-CoA ⇌ H2O + Trans-Oct-2-enoyl-CoA in the cytosol. 3-hydroxyacyl-CoA dehydratase (3-hydroxyoctanoyl-CoA) (EC 4.2.1.74), encoded by WP_047763891.1 or WP_047764527.1 or WP_047765928.1 or WP_053006158.1.
- Dodecanoyl-CoA (n-C12:0CoA) + FAD → Trans-Dodec-2-enoyl-CoA + FADH2 in the cytosol. Acyl-CoA dehydrogenase (dodecanoyl-CoA) (EC 1.3.99.3), encoded by WP_047765104.1 or WP_082130453.1.
- (S)-3-Hydroxydodecanoyl-CoA ⇌ Trans-Dodec-2-enoyl-CoA + H2O in the cytosol. 3-hydroxyacyl-CoA dehydratase (3-hydroxydodecanoyl-CoA) (EC 4.2.1.74), encoded by WP_047763891.1 or WP_047764527.1 or WP_047765928.1 or WP_053006158.1.
- FAD + Tetradecanoyl-CoA (n-C14:0CoA) ⇌ FADH2 + Trans-Tetradec-2-enoyl-CoA in the cytosol. Acyl-CoA dehydrogenase (tetradecanoyl-CoA) (EC 1.3.99.3), encoded by WP_047765104.1 or WP_082130453.1.
- Tetradecenoyl-CoA (n-C14:1CoA) ⇌ Trans-Tetradec-2-enoyl-CoA in the cytosol. 3-cis-2-trans-enoyl-CoA isomerase (EC 5.3.3.8), encoded by WP_047764527.1 or WP_047765928.1 or WP_053005944.1 or WP_053006158.1.
- (S)-3-Hydroxytetradecanoyl-CoA ⇌ H2O + Trans-Tetradec-2-enoyl-CoA in the cytosol. 3-hydroxyacyl-CoA dehydratase (3-hydroxytetradecanoyl-CoA) (EC 4.2.1.74), encoded by WP_047763891.1 or WP_047764527.1 or WP_047765928.1 or WP_053006158.1.
- FAD + Stearoyl-CoA (n-C18:0CoA) ⇌ FADH2 + Trans-Octadec-2-enoyl-CoA in the cytosol. Acyl-CoA dehydrogenase (octadecanoyl-CoA), encoded by WP_047765104.1 or WP_082130453.1.
- Octadecenoyl-CoA (n-C18:1CoA) ⇌ Trans-Octadec-2-enoyl-CoA in the cytosol. 3-cis-2-trans-enoyl-CoA isomerase (EC 5.3.3.8), encoded by WP_047764527.1 or WP_047765928.1 or WP_053005944.1 or WP_053006158.1.
- (S)-3-Hydroxyoctadecanoyl-CoA ⇌ H2O + Trans-Octadec-2-enoyl-CoA in the cytosol. 3-hydroxyacyl-CoA dehydratase (3-hydroxyoctadecanoyl-CoA) (EC 4.2.1.134), encoded by WP_047764527.1 or WP_047765928.1 or WP_053006158.1.
- Hexadecenoyl-CoA (n-C16:1CoA) ⇌ Trans-Hexadec-2-enoyl-CoA in the cytosol. 3-cis-2-trans-enoyl-CoA isomerase (EC 5.3.3.8), encoded by WP_047764527.1 or WP_047765928.1 or WP_053005944.1 or WP_053006158.1.
- FAD + Palmitoyl-CoA (n-C16:0CoA) ⇌ FADH2 + Trans-Hexadec-2-enoyl-CoA in the cytosol. Acyl-CoA dehydrogenase (hexadecanoyl-CoA) (EC 1.3.99.3), encoded by WP_047765104.1 or WP_082130453.1.
- (S)-3-Hydroxyhexadecanoyl-CoA ⇌ H2O + Trans-Hexadec-2-enoyl-CoA in the cytosol. 3-hydroxyacyl-CoA dehydratase (3-hydroxyhexadecanoyl-CoA) (EC 4.2.1.74), encoded by WP_047763891.1 or WP_047764527.1 or WP_047765928.1 or WP_053006158.1.
- 2 Acetyl-CoA ⇌ Acetoacetyl-CoA + CoA in the cytosol. Acetyl-CoA C-acetyltransferase (EC 2.3.1.9), encoded by WP_047762513.1 or WP_047764389.1 or WP_047765962.1.
- Acetoacetyl-CoA + H+ + NADH ⇌ (S)-3-Hydroxybutanoyl-CoA + NAD+ in the cytosol. 3-hydroxyacyl-CoA dehydrogenase (acetoacetyl-CoA) (EC 1.1.1.35), encoded by WP_047762492.1 or WP_047765105.1 or WP_053006158.1.
- (S)-3-Hydroxybutanoyl-CoA + NAD+ → Acetoacetyl-CoA + H+ + NADH in the cytosol. 3-hydroxyacyl-CoA dehydrogenase (acetoacetyl-CoA) (EC 1.1.1.35), encoded by WP_047763742.1 or WP_053005944.1 or WP_053006158.1.
- Acetoacetyl-CoA + CoA → 2 Acetyl-CoA in the cytosol. 3-ketoacyl-CoA thiolase (EC 2.3.1.9), encoded by WP_047763743.1 or WP_047764389.1.
- Acetyl-CoA + Butanoyl-CoA ⇌ 3-Oxohexanoyl-CoA + CoA in the cytosol. Acetyl-CoA C-acyltransferase (butanoyl-CoA) (r) (EC 2.3.1.9), encoded by WP_047764389.1 or WP_047765962.1.
- 3-Oxohexanoyl-CoA + H+ + NADH ⇌ (S)-3-Hydroxyhexanoyl-CoA + NAD+ in the cytosol. 3-hydroxyacyl-CoA dehydrogenase (3-oxohexanoyl-CoA) (EC 1.1.1.35), encoded by WP_047762492.1 or WP_047764390.1 or WP_047765105.1 or WP_053006158.1.
- (S)-3-Hydroxyhexanoyl-CoA + NAD+ → 3-Oxohexanoyl-CoA + H+ + NADH in the cytosol. 3-hydroxyacyl-CoA dehydrogenase (3-oxohexanoyl-CoA) (EC 1.1.1.35), encoded by WP_047763742.1 or WP_053005944.1 or WP_053006158.1.
- Acetyl-CoA + Hexanoyl-CoA (n-C6:0CoA) ⇌ 3-Oxooctanoyl-CoA + CoA in the cytosol. Acetyl-CoA C-acyltransferase (hexanoyl-CoA) (r) (EC 2.3.1.9), encoded by WP_047764389.1.
- 3-Oxooctanoyl-CoA + H+ + NADH ⇌ (S)-3-Hydroxyoctanoyl-CoA + NAD+ in the cytosol. 3-hydroxyacyl-CoA dehydrogenase (3-oxooctanoyl-CoA) (EC 1.1.1.35), encoded by WP_047762492.1 or WP_047764390.1 or WP_047765105.1 or WP_053006158.1.
- (S)-3-Hydroxyoctanoyl-CoA + NAD+ → 3-Oxooctanoyl-CoA + H+ + NADH in the cytosol. 3-hydroxyacyl-CoA dehydrogenase (3-oxooctanoyl-CoA) (EC 1.1.1.35), encoded by WP_047763742.1 or WP_053005944.1 or WP_053006158.1.
- Acetyl-CoA + Octanoyl-CoA (n-C8:0CoA) ⇌ 3-Oxodecanoyl-CoA + CoA in the cytosol. Acetyl-CoA C-acyltransferase (octanoyl-CoA) (r) (EC 2.3.1.9), encoded by WP_047764389.1.
- 3-Oxodecanoyl-CoA + H+ + NADH ⇌ (S)-3-Hydroxydecanoyl-CoA + NAD+ in the cytosol. 3-hydroxyacyl-CoA dehydrogenase (3-oxodecanoyl-CoA) (EC 1.1.1.35), encoded by WP_047762492.1 or WP_047764390.1 or WP_047765105.1 or WP_053006158.1.
- (S)-3-Hydroxydecanoyl-CoA ⇌ Trans-Dec-2-enoyl-CoA + H2O in the cytosol. 3-hydroxyacyl-CoA dehydratase (3-hydroxydecanoyl-CoA) (EC 4.2.1.74), encoded by WP_047763891.1 or WP_047764527.1 or WP_047765928.1 or WP_053006158.1.
- Decanoyl-CoA (n-C10:0CoA) + FAD ⇌ Trans-Dec-2-enoyl-CoA + FADH2 in the cytosol. Acyl-CoA dehydrogenase (decanoyl-CoA) (EC 1.3.99.3), encoded by WP_047765104.1 or WP_082130453.1.
- (S)-3-Hydroxydecanoyl-CoA + NAD+ → 3-Oxodecanoyl-CoA + H+ + NADH in the cytosol. 3-hydroxyacyl-CoA dehydrogenase (3-oxodecanoyl-CoA) (EC 1.1.1.35), encoded by WP_047763742.1 or WP_053005944.1 or WP_053006158.1.
- Acetyl-CoA + Dodecanoyl-CoA (n-C12:0CoA) ⇌ 3-Oxotetradecanoyl-CoA + CoA in the cytosol. Acetyl-CoA C-acyltransferase (dodecanoyl-CoA) (r) (EC 2.3.1.9), encoded by WP_047764389.1.
- 3-Oxotetradecanoyl-CoA + H+ + NADH ⇌ (S)-3-Hydroxytetradecanoyl-CoA + NAD+ in the cytosol. 3-hydroxyacyl-CoA dehydrogenase (3-oxotetradecanoyl-CoA) (EC 1.1.1.35), encoded by WP_047762492.1 or WP_047764390.1 or WP_047765105.1 or WP_053006158.1.
- (S)-3-Hydroxytetradecanoyl-CoA + NAD+ → 3-Oxotetradecanoyl-CoA + H+ + NADH in the cytosol. 3-hydroxyacyl-CoA dehydrogenase (3-oxotetradecanoyl-CoA) (EC 1.1.1.35), encoded by WP_047763742.1 or WP_053005944.1 or WP_053006158.1.
- Acetyl-CoA + Tetradecanoyl-CoA (n-C14:0CoA) ⇌ 3-Oxohexadecanoyl-CoA + CoA in the cytosol. Acetyl-CoA C-acyltransferase (tetradecanoyl-CoA) (r) (EC 2.3.1.9), encoded by WP_047764389.1.
- 3-Oxohexadecanoyl-CoA + H+ + NADH ⇌ (S)-3-Hydroxyhexadecanoyl-CoA + NAD+ in the cytosol. 3-hydroxyacyl-CoA dehydrogenase (3-oxohexadecanoyl-CoA) (EC 1.1.1.35), encoded by WP_047762492.1 or WP_047764390.1 or WP_047765105.1 or WP_053006158.1.
- (S)-3-Hydroxyhexadecanoyl-CoA + NAD+ → 3-Oxohexadecanoyl-CoA + H+ + NADH in the cytosol. 3-hydroxyacyl-CoA dehydrogenase (3-oxohexadecanoyl-CoA) (EC 1.1.1.35), encoded by WP_047763742.1 or WP_053005944.1 or WP_053006158.1.
- 3-Oxooctadecanoyl-CoA + CoA ⇌ Acetyl-CoA + Palmitoyl-CoA (n-C16:0CoA) in the cytosol. Acetyl-CoA acyltransferase (hexadecanoyl-CoA), (r), no gene assigned.
- Acetyl-CoA + ATP + Bicarbonate → ADP + H+ + Malonyl-CoA + Phosphate in the cytosol. Acetyl-CoA carboxylase (EC 6.4.1.2), encoded by WP_047762704.1 and WP_047765394.1 and WP_047765395.1 and WP_047765525.1.
- Acyl carrier protein + Malonyl-CoA ⇌ CoA + Malonyl-[acyl-carrier protein] in the cytosol. Malonyl-CoA-ACP transacylase (EC 2.3.1.86), encoded by WP_047764747.1 or (WP_046507651.1 and WP_047764747.1).
- Acetoacetyl-ACP + 14 H+ + 4 Malonyl-[acyl-carrier protein] + 10 NADPH → 4 Acyl carrier protein + 4 CO2 + Dodecanoyl-ACP (n-C12:0ACP) + 5 H2O + 10 NADP+ in the cytosol. Fatty acid biosynthesis (n-C12:0), encoded by (WP_047764186.1 and WP_047764187.1 and WP_047764300.1 and WP_047764746.1) or (WP_047764186.1 and WP_047764300.1 and WP_047764745.1 and WP_047764746.1).
- Acyl carrier protein + Acetyl-CoA ⇌ Acetyl-ACP + CoA in the cytosol. Acetyl-CoA ACP transacylase (EC 2.3.1.86), encoded by WP_047764187.1 or WP_047764745.1 or WP_047765601.1 or (WP_046507651.1 and WP_047765601.1).
- Acetyl-ACP + H+ + Malonyl-[acyl-carrier protein] → Acyl carrier protein + Acetoacetyl-ACP + CO2 in the cytosol. Beta-ketoacyl-ACP synthase (EC 2.3.1.86), encoded by WP_047764187.1 or WP_047764745.1 or WP_047765601.1.
- Acetoacetyl-ACP + 17 H+ + 5 Malonyl-[acyl-carrier protein] + 12 NADPH → 5 Acyl carrier protein + 5 CO2 + 6 H2O + Myristoyl-ACP (n-C14:0ACP) + 12 NADP+ in the cytosol. Fatty acid biosynthesis (n-C14:0), encoded by (WP_047764186.1 and WP_047764187.1 and WP_047764300.1 and WP_047764746.1) or (WP_047764186.1 and WP_047764300.1 and WP_047764745.1 and WP_047764746.1).
- Acetoacetyl-ACP + 20 H+ + 6 Malonyl-[acyl-carrier protein] + 14 NADPH → 6 Acyl carrier protein + 6 CO2 + 7 H2O + 14 NADP+ + Palmitoyl-ACP (n-C16:0ACP) in the cytosol. Fatty acid biosynthesis (n-C16:0), encoded by (WP_047764186.1 and WP_047764187.1 and WP_047764300.1 and WP_047764746.1) or (WP_047764186.1 and WP_047764300.1 and WP_047764745.1 and WP_047764746.1).
- Dodecanoyl-ACP (n-C12:0ACP) + 2 H+ + Malonyl-[acyl-carrier protein] + NADPH → (R)-3-Hydroxytetradecanoyl-[acyl-carrier protein] + Acyl carrier protein + CO2 + NADP+ in the cytosol. 3-hydroxy-myristoyl-ACP synthesis, encoded by (WP_047764187.1 and WP_047764746.1) or (WP_047764745.1 and WP_047764746.1).
- Acetyl-CoA + H+ + Malonyl-[acyl-carrier protein] → Acetoacetyl-ACP + CO2 + CoA in the cytosol. Beta-ketoacyl-ACP synthase (2) (EC 2.3.1.180), encoded by WP_047764745.1 or WP_047765601.1.
- H+ + Malonyl-[acyl-carrier protein] → Acetyl-ACP + CO2 in the cytosol. Malonyl-ACP decarboxylase (EC 4.1.1.87), encoded by WP_047764187.1 or WP_047764745.1 or WP_047765601.1.
- 3-Oxododecanoyl-CoA + CoA → Acetyl-CoA + Decanoyl-CoA (n-C10:0CoA) in the cytosol. Acetyl-CoA C-acyltransferase (decanoyl-CoA) (r) (EC 2.3.1.9), encoded by WP_047764389.1.
- H2O + 0.02 CDPdiacylglycerol (E coli) → CMP + 2 H+ + 0.02 Phosphatidate (E.coli) in the cytosol. CDP-Diacylglycerol pyrophostatase (Ecoli), no gene assigned.
- CTP + H+ + 0.02 Phosphatidate (E.coli) ⇌ Diphosphate + 0.02 CDPdiacylglycerol (E coli) in the cytosol. CDP-Diacylglycerol synthetase (Ecoli), encoded by WP_047763555.1.
- 3-Oxododecanoyl-CoA + H+ + NADH ⇌ (S)-3-Hydroxydodecanoyl-CoA + NAD+ in the cytosol. 3-hydroxyacyl-CoA dehydrogenase (3-oxododecanoyl-CoA) (EC 1.1.1.35), encoded by WP_047762492.1 or WP_047764390.1 or WP_047765105.1 or WP_053006158.1.
- (S)-3-Hydroxydodecanoyl-CoA + NAD+ → 3-Oxododecanoyl-CoA + H+ + NADH in the cytosol. 3-hydroxyacyl-CoA dehydrogenase (3-oxododecanoyl-CoA) (EC 1.1.1.35), encoded by WP_047763742.1 or WP_053005944.1 or WP_053006158.1.
- 3-Oxooctadecanoyl-CoA + H+ + NADH ⇌ (S)-3-Hydroxyoctadecanoyl-CoA + NAD+ in the cytosol. 3-hydroxyacyl-CoA dehydrogenase (3-oxooctadecanoyl-CoA), peroxisomal (EC 1.1.1.35), encoded by WP_047762492.1 or WP_047765105.1 or WP_053006158.1.
- (S)-3-Hydroxyoctadecanoyl-CoA + NAD+ → 3-Oxooctadecanoyl-CoA + H+ + NADH in the cytosol. 3-hydroxyacyl-CoA dehydrogenase (3-oxooctadecanoyl-CoA) (EC 1.1.1.35), encoded by WP_053005944.1 or WP_053006158.1.